# Glycolysis / Gluconeogenesis - Lathyrus oleraceus (garden pea)
KEGG pathway psat00010
Organism: Lathyrus oleraceus (garden pea) (Eukaryotes > Plants > Eudicots > Pea family)
The steps and any description are KEGG's general ones. This genome's genes are matched to them by orthology.
Class: Metabolism > Carbohydrate metabolism

Glycolysis is the process of converting glucose into pyruvate and generating small amounts of ATP (energy) and NADH (reducing power). It is a central pathway that produces important precursor metabolites: six-carbon compounds of glucose-6P and fructose-6P and three-carbon compounds of glycerone-P, glyceraldehyde-3P, glycerate-3P, phosphoenolpyruvate, and pyruvate. Acetyl-CoA, another important precursor metabolite, is produced by oxidative decarboxylation of pyruvate. When the enzyme genes of this pathway are examined in completely sequenced genomes, the reaction steps of three-carbon compounds from glycerone-P to pyruvate form a conserved core module, which is found in almost all organisms and which sometimes contains operon structures in bacterial genomes. Gluconeogenesis is a synthesis pathway of glucose from noncarbohydrate precursors. It is essentially a reversal of glycolysis with minor variations of alternative paths.

## Glycolysis (Embden-Meyerhof pathway), glucose => pyruvate (module M00001, complete in this genome)
(1) alpha-D-Glucose => alpha-D-Glucose 6-phosphate. ATP + alpha-D-Glucose <=> ADP + alpha-D-Glucose 6-phosphate (R01786, EC 2.7.1.1). Catalysed by hexokinase: 127117833, 127093468, 127120834, 127076471, 127101022.
(2) alpha-D-Glucose 6-phosphate <=> D-Fructose 6-phosphate (R13199, EC 5.3.1.9). Catalysed by glucose-6-phosphate isomerase: 127118686, 127122753.
(3) D-Fructose 6-phosphate => D-Fructose 1,6-bisphosphate. ATP + D-Fructose 6-phosphate <=> ADP + D-Fructose 1,6-bisphosphate (R00756, EC 2.7.1.11). Catalysed by 6-phosphofructokinase 1: 127087414, 127108395, 127091477, 127118023, 127119239, 127074954, 127084046, 127086243, 127138265.
(4) D-Fructose 1,6-bisphosphate <=> Glycerone phosphate + D-Glyceraldehyde 3-phosphate (R01068, EC 4.1.2.13). Catalysed by fructose-bisphosphate aldolase, class I: 127117545, 127118606, 127093118, 127095157, 127103537, 127103538.
(5) Glycerone phosphate <=> D-Glyceraldehyde 3-phosphate. D-Glyceraldehyde 3-phosphate <=> Glycerone phosphate (R01015, EC 5.3.1.1). Catalysed by triosephosphate isomerase (TIM): 127087170, 127125762, 127099543, 127130694.
(6) D-Glyceraldehyde 3-phosphate <=> 3-Phospho-D-glyceroyl phosphate. D-Glyceraldehyde 3-phosphate + Orthophosphate + NAD+ <=> 3-Phospho-D-glyceroyl phosphate + NADH + H+ (R01061, EC 1.2.1.12). Catalysed by glyceraldehyde 3-phosphate dehydrogenase (phosphorylating): 127074037, 127123734, 127083068, 127084088, 127084820, 127133347.
(7) 3-Phospho-D-glyceroyl phosphate <=> 3-Phospho-D-glycerate. ATP + 3-Phospho-D-glycerate <=> ADP + 3-Phospho-D-glyceroyl phosphate (R01512, EC 2.7.2.3). Catalysed by phosphoglycerate kinase: 127123381, 127102935, 127132002, 127132068.
(8) 3-Phospho-D-glycerate <=> 2-Phospho-D-glycerate. 2-Phospho-D-glycerate <=> 3-Phospho-D-glycerate (R01518, EC 5.4.2.11, 5.4.2.12). Catalysed by 2,3-bisphosphoglycerate-dependent phosphoglycerate mutase: 127105450, 127084184; 2,3-bisphosphoglycerate-independent phosphoglycerate mutase: 127127244; 2,3-bisphosphoglycerate-dependent phosphoglycerate mutase: 127074475, 127074782, 127135338.
(9) 2-Phospho-D-glycerate <=> Phosphoenolpyruvate. 2-Phospho-D-glycerate <=> Phosphoenolpyruvate + H2O (R00658, EC 4.2.1.11). Catalysed by enolase 1/2/3: 127117529, 127125694, 127098394, 127130980.
(10) Phosphoenolpyruvate => Pyruvate. ATP + Pyruvate <=> ADP + Phosphoenolpyruvate (R00200, EC 2.7.1.40). Catalysed by pyruvate kinase: 127118716, 127092283, 127093014, 127120538, 127097870, 127125708, 127098441, 127098492, 127126867, 127107696, 127107697.

## Gluconeogenesis, oxaloacetate => fructose-6P (module M00003, complete in this genome)
(1) Oxaloacetate => Phosphoenolpyruvate. ATP + Oxaloacetate <=> ADP + Phosphoenolpyruvate + CO2 (R00341, EC 4.1.1.49). Catalysed by phosphoenolpyruvate carboxykinase (ATP): 127119724, 127135431.
(2) Phosphoenolpyruvate <=> 2-Phospho-D-glycerate. Reaction R00658 (127117529, 127125694, 127098394, 127130980), as in step 9 of module M00001.
(3) 2-Phospho-D-glycerate <=> 3-Phospho-D-glycerate. Reaction R01518 (127105450, 127084184, 127127244, 127074475, 127074782, 127135338), as in step 8 of module M00001.
(4) 3-Phospho-D-glycerate <=> 3-Phospho-D-glyceroyl phosphate. Reaction R01512 (127123381, 127102935, 127132002, 127132068), as in step 7 of module M00001.
(5) 3-Phospho-D-glyceroyl phosphate <=> D-Glyceraldehyde 3-phosphate. Reaction R01061 (127074037, 127123734, 127083068, 127084088, 127084820, 127133347), as in step 6 of module M00001.
(6) D-Glyceraldehyde 3-phosphate <=> Glycerone phosphate. Reaction R01015 (127087170, 127125762, 127099543, 127130694), as in step 5 of module M00001.
(7) Glycerone phosphate + D-Glyceraldehyde 3-phosphate <=> D-Fructose 1,6-bisphosphate. Reaction R01068 (127117545, 127118606, 127093118, 127095157, 127103537, 127103538), as in step 4 of module M00001.
(8) D-Fructose 1,6-bisphosphate => D-Fructose 6-phosphate. D-Fructose 1,6-bisphosphate + H2O <=> D-Fructose 6-phosphate + Orthophosphate (R00762, EC 3.1.3.11). Catalysed by fructose-1,6-bisphosphatase I: 127127225, 127101415, 127127564, 127085060.

## Pyruvate oxidation, pyruvate => acetyl-CoA (module M00307, complete in this genome)
(1) Pyruvate + Thiamin diphosphate => 2-(alpha-Hydroxyethyl)thiamine diphosphate. Pyruvate + Thiamin diphosphate <=> 2-(alpha-Hydroxyethyl)thiamine diphosphate + CO2 (R00014, EC 1.2.4.1, 4.1.1.1). Catalysed by pyruvate dehydrogenase E1 component subunit alpha: 127119441, 127075154, 127076148, 127132066; pyruvate dehydrogenase E1 component subunit beta: 127100675, 127128483; pyruvate decarboxylase: 127081089, 127101668, 127101669, 127127422, 127131084.
(2) 2-(alpha-Hydroxyethyl)thiamine diphosphate + Enzyme N6-(lipoyl)lysine <=> [Dihydrolipoyllysine-residue acetyltransferase] S-acetyldihydrolipoyllysine + Thiamin diphosphate (R03270, EC 1.2.4.1). Catalysed by pyruvate dehydrogenase E1 component subunit alpha: 127119441, 127075154, 127076148, 127132066; pyruvate dehydrogenase E1 component subunit beta: 127100675, 127128483.
(3) [Dihydrolipoyllysine-residue acetyltransferase] S-acetyldihydrolipoyllysine <=> Acetyl-CoA + Enzyme N6-(dihydrolipoyl)lysine. Acetyl-CoA + Enzyme N6-(dihydrolipoyl)lysine <=> CoA + [Dihydrolipoyllysine-residue acetyltransferase] S-acetyldihydrolipoyllysine (R02569, EC 2.3.1.12). Catalysed by pyruvate dehydrogenase E2 component (dihydrolipoyllysine-residue acetyltransferase): 127091222, 127076329, 127097869, 127098592.
  Alternative to steps 1-3: Pyruvate => Acetyl-CoA. Pyruvate + CoA + NAD+ <=> Acetyl-CoA + CO2 + NADH + H+ (R00209, EC 1.2.1.104). Catalysed by pyruvate dehydrogenase E1 component subunit alpha: 127119441, 127075154, 127076148, 127132066; pyruvate dehydrogenase E1 component subunit beta: 127100675, 127128483; dihydrolipoyl dehydrogenase: 127138802, 127073212, 127073884; pyruvate dehydrogenase E2 component (dihydrolipoyllysine-residue acetyltransferase): 127091222, 127076329, 127097869, 127098592.
(4) Enzyme N6-(dihydrolipoyl)lysine <=> Enzyme N6-(lipoyl)lysine. Enzyme N6-(dihydrolipoyl)lysine + NAD+ <=> Enzyme N6-(lipoyl)lysine + NADH + H+ (R07618, EC 1.8.1.4). Catalysed by dihydrolipoyl dehydrogenase: 127138802, 127073212, 127073884.

## Further reactions
  alpha-D-Glucose <=> beta-D-Glucose (R01602, EC 5.1.3.3). Catalysed by aldose 1-epimerase: 127073816, 127122374, 127128536, 127104824.
  beta-D-Glucose => beta-D-Glucose 6-phosphate. ATP + beta-D-Glucose <=> ADP + beta-D-Glucose 6-phosphate (R01600, EC 2.7.1.1). Catalysed by hexokinase: 127117833, 127093468, 127120834, 127076471, 127101022.
  alpha-D-Glucose 6-phosphate <=> beta-D-Glucose 6-phosphate (R02739, EC 5.1.3.15, 5.3.1.9). Catalysed by glucose-6-phosphate 1-epimerase: 127118956, 127120229, 127120791, 127101532, 127105764, 127132147, 127137327; glucose-6-phosphate isomerase: 127118686, 127122753.
  alpha-D-Glucose 6-phosphate <=> beta-D-Fructose 6-phosphate (R02740, EC 5.3.1.9). Catalysed by glucose-6-phosphate isomerase: 127118686, 127122753.
  D-Fructose 6-phosphate <=> D-Fructose 1,6-bisphosphate. Diphosphate + D-Fructose 6-phosphate <=> Orthophosphate + D-Fructose 1,6-bisphosphate (R00764, EC 2.7.1.90). Catalysed by diphosphate-dependent phosphofructokinase: 127091285, 127077344, 127138333.
  D-Glyceraldehyde 3-phosphate => 3-Phospho-D-glycerate. D-Glyceraldehyde 3-phosphate + NADP+ + H2O <=> 3-Phospho-D-glycerate + NADPH + H+ (R01058, EC 1.2.1.9). Catalysed by glyceraldehyde-3-phosphate dehydrogenase (NADP+): 127098186, 127138413.
  2,3-Bisphospho-D-glycerate => 2-Phospho-D-glycerate. 2,3-Bisphospho-D-glycerate + H2O <=> 2-Phospho-D-glycerate + Orthophosphate (R09532, EC 3.1.3.80). Catalysed by multiple inositol-polyphosphate phosphatase / 2,3-bisphosphoglycerate 3-phosphatase: 127084003.
  Pyruvate <=> Phosphoenolpyruvate. ATP + Pyruvate + Orthophosphate <=> AMP + Phosphoenolpyruvate + Diphosphate (R00206, EC 2.7.9.1). Catalysed by pyruvate, orthophosphate dikinase: 127073373, 127073375.
  Acetate => Acetyl-CoA. ATP + Acetate + CoA <=> AMP + Diphosphate + Acetyl-CoA (R00235, EC 6.2.1.1). Catalysed by acetyl-CoA synthetase: 127126700; acetate/butyrate---CoA ligase: 127073228, 127136223.
  2-(alpha-Hydroxyethyl)thiamine diphosphate => Acetaldehyde. Acetaldehyde + Thiamin diphosphate <=> 2-(alpha-Hydroxyethyl)thiamine diphosphate (R00755, EC 4.1.1.1). Catalysed by pyruvate decarboxylase: 127081089, 127101668, 127101669, 127127422, 127131084.
  Acetaldehyde <=> Acetate. Acetaldehyde + NAD+ + H2O <=> Acetate + NADH + H+ (R00710, EC 1.2.1.3). Catalysed by aldehyde dehydrogenase (NAD+): 127087220, 127113365, 127087516, 127118315, 127073904, 127092318, 127074638, 127093277, 127075101, 127075102, 127122061, 127080002, 127082829, 127102697, 127105093, 127130575, 127106799, 127107376, 127136968, 127108262; aldehyde dehydrogenase family 7 member A1: 127135842.
  (S)-Lactate <=> Pyruvate. (S)-Lactate + NAD+ <=> Pyruvate + NADH + H+ (R00703, EC 1.1.1.27). Catalysed by L-lactate dehydrogenase: 127074160, 127120629, 127135293.
  Ethanol <=> Acetaldehyde. Ethanol + NADP+ <=> Acetaldehyde + NADPH + H+ (R00746, EC 1.1.1.2). Catalysed by alcohol dehydrogenase (NADP+): 127091984, 127074891, 127074892, 127122359, 127100515, 127101009, 127101010, 127101012, 127101918, 127127576, 127103422, 127129212, 127105400, 127136688.
  Ethanol <=> Acetaldehyde. Ethanol + NAD+ <=> Acetaldehyde + NADH + H+ (R00754, EC 1.1.1.1). Catalysed by alcohol dehydrogenase: 127127469, 127132009; S-(hydroxymethyl)glutathione dehydrogenase / alcohol dehydrogenase: 127117928, 127078330, 127125951, 127103626, 127103627, 127083543, 127083544; alcohol dehydrogenase class-P: 127121609, 127082484, 127082485, 127082487, 127082490, 127082491, 127082492, 127131098.
  D-Glucose 1-phosphate <=> alpha-D-Glucose 6-phosphate (R00959, EC 5.4.2.2). Catalysed by phosphoglucomutase: 127097511, 127108219.

## Compounds on the reference map, across all species
Pyruvate; Acetyl-CoA; D-Glucose; Acetate; Oxaloacetate; Thiamin diphosphate; Phosphoenolpyruvate; Acetaldehyde; D-Fructose 6-phosphate; D-Glucose 1-phosphate; Glycerone phosphate; D-Glyceraldehyde 3-phosphate; (S)-Lactate; 3-Phospho-D-glycerate; beta-D-Glucose; 3-Phospho-D-glyceroyl phosphate; alpha-D-Glucose; D-Fructose 1,6-bisphosphate; Ethanol; 2-Phospho-D-glycerate; alpha-D-Glucose 6-phosphate; 2,3-Bisphospho-D-glycerate; beta-D-Glucose 6-phosphate; Salicin; 2-(alpha-Hydroxyethyl)thiamine diphosphate; Arbutin; Arbutin 6-phosphate; Salicin 6-phosphate; Enzyme N6-(lipoyl)lysine; Enzyme N6-(dihydrolipoyl)lysine; [Dihydrolipoyllysine-residue acetyltransferase] S-acetyldihydrolipoyllysine

## Modules complete in this genome
  Glycolysis, core module involving three-carbon compounds (M00002)
  Gluconeogenesis, oxaloacetate => fructose-6P (M00003)
  Glycolysis (Embden-Meyerhof pathway), glucose => pyruvate (M00001)
  Pyruvate oxidation, pyruvate => acetyl-CoA (M00307)

## Related pathways
  Citrate cycle (TCA cycle); Pentose phosphate pathway; Starch and sucrose metabolism; Pyruvate metabolism; Propanoate metabolism; Carbon fixation by Calvin cycle
